Organism: Oryza punctata

Inferred computationally, by protein orthology, from the curated rice pathway; names of forms and residue numbers follow that pathway's proteins.

Steps:

(1) a fatty acid+coenzyme A+ATP->a fatty acyl CoA+diphosphate+AMP
Reaction: a fatty acid + CoA-SH + ATP -> FACoA + PPi + AMP
Location: cytosol
Catalysed by: Long-chain-fatty-acid--CoA ligase., long-chain fatty acid-CoA ligase activity (EC 6.2.1.3)
Where:
  a fatty acid = fatty acid
  CoA-SH = coenzyme A(4-)
  FACoA = fatty acyl-CoA(4-)
  Long-chain-fatty-acid--CoA ligase. = any of OPUNC12G04220, OPUNC05G09820

Genes (2): OPUNC05G09820, OPUNC12G04220

Name of the pathway: Acyl-CoA synthetase pathway
Plant Reactome R-OPU-1119623

Part of: Fatty acid and lipid metabolism